7-cyano-7-deazaguanine biosynthesis in Haloferax volcanii DS2

Class: Purine metabolism. Proteins placed by automatic annotation (unreviewed entries).

Member: 7-carboxy-7-deazaguanine synthase (EC 4.3.99.3). Genes: queE (HVO_1717, D4H062)
  6-carboxy-5,6,7,8-tetrahydropterin + H(+) = 7-carboxy-7-carbaguanine + NH4(+) [RHEA:27974]
Member: 7-cyano-7-deazaguanine synthase (EC 6.3.4.20). Genes: queC (HVO_1716, D4H061)
  7-carboxy-7-carbaguanine + NH4(+) + 2 ATP = 7-cyano-7-carbaguanine + 2 AMP + 2 diphosphate + 2 H(+) [RHEA:27982]
